A KEGG organism pathway
Organism: Pseudomonas rhodesiae (Prokaryotes > Bacteria > other Gammaproteobacteria > Pseudomonas)
Derived from the reference map by orthology, which does not show that the pathway is active here.

Genes
* recJ (HRH33_21875): single-stranded-DNA-specific exonuclease RecJ [K07462; EC 3.1.-.-]
* HRH33_24000: single-stranded DNA-binding protein [K03111]
* recF (HRH33_00915): DNA replication/repair protein RecF [K03629]
* recO (HRH33_06150): DNA repair protein RecO [K03584]
* recR (HRH33_19920): recombination protein RecR [K06187]
* recA (HRH33_06775): recombinase RecA [K03553]
* polA (HRH33_01290): DNA polymerase I [K02335; EC 2.7.7.7]
* ruvA (HRH33_21455): Holliday junction branch migration protein RuvA [K03550]
* ruvB (HRH33_21450): Holliday junction branch migration DNA helicase RuvB [K03551; EC 5.6.2.4]
* ruvC (HRH33_21460): crossover junction endodeoxyribonuclease RuvC [K01159; EC 3.1.21.10]
* recG (HRH33_00210): ATP-dependent DNA helicase RecG [K03655; EC 5.6.2.4]
* recB (HRH33_22700): exodeoxyribonuclease V subunit beta [K03582; EC 3.1.11.5]
* recC (HRH33_22705): exodeoxyribonuclease V subunit gamma [K03583; EC 3.1.11.5]
* recD (HRH33_22695): exodeoxyribonuclease V subunit alpha [K03581; EC 3.1.11.5]
* dnaE (HRH33_07235): DNA polymerase III subunit alpha [K02337; EC 2.7.7.7]
* dnaN (HRH33_00910): DNA polymerase III subunit beta [K02338; EC 2.7.7.7]
* dnaX (HRH33_19935): DNA polymerase III subunit gamma/tau [K02343; EC 2.7.7.7]
* HRH33_23610: DNA polymerase III subunit delta [K02340; EC 2.7.7.7]
* HRH33_20520: DNA polymerase III subunit delta' [K02341; EC 2.7.7.7]
* dnaQ (HRH33_12080): DNA polymerase III subunit epsilon [K02342; EC 2.7.7.7]
* HRH33_23450: 3'-5' exonuclease [K02342; EC 2.7.7.7]
* HRH33_24700: 3'-5' exonuclease [K02342; EC 2.7.7.7]
* HRH33_06110: DNA polymerase III subunit chi [K02339; EC 2.7.7.7]
* HRH33_02945: primosomal protein N' [K04066; EC 5.6.2.4]

The pathway described above: Homologous recombination - Pseudomonas rhodesiae
KEGG pathway prx03440
Class: Genetic Information Processing > Replication and repair

Homologous recombination (HR) is essential for the accurate repair of DNA double-strand breaks (DSBs), potentially lethal lesions. HR takes place in the late S-G2 phase of the cell cycle and involves the generation of a single-stranded region of DNA, followed by strand invasion, formation of a Holliday junction, DNA synthesis using the intact strand as a template, branch migration and resolution. It is investigated that RecA/Rad51 family proteins play a central role. The breast cancer susceptibility protein Brca2 and the RecQ helicase BLM (Bloom syndrome mutated) are tumor suppressors that maintain genome integrity, at least in part, through HR.
